L-methionine biosynthesis via de novo pathway in Polynucleobacter arcticus

Class: Amino-acid biosynthesis. Proteins placed by automatic annotation (unreviewed entries).

Sub-pathway: L-homoserine from L-aspartate
Step 1 of 3: aspartate kinase (EC 2.7.2.4). Genes: DN92_05925 (A0A6M9PMP4)
  L-aspartate + ATP = 4-phospho-L-aspartate + ADP [RHEA:23776]
Step 2 of 3: aspartate-semialdehyde dehydrogenase (EC 1.2.1.11). Genes: asd (DN92_05300, A0A6M9PNY1)
  L-aspartate 4-semialdehyde + phosphate + NADP(+) = 4-phospho-L-aspartate + NADPH + H(+) [RHEA:24284]

Sub-pathway: O-succinyl-L-homoserine from L-homoserine
Step 1 of 1: homoserine O-succinyltransferase (EC 2.3.1.46). Genes: metXS (DN92_10255, A0A6M9PLK0)
  L-homoserine + succinyl-CoA = O-succinyl-L-homoserine + CoA [RHEA:22008]

Sub-pathway: L-homocysteine from O-succinyl-L-homoserine
Step 1 of 1. Genes: metZ (DN92_05355, A0A6M9PNY8)
  O-succinyl-L-homoserine + hydrogen sulfide = L-homocysteine + succinate [RHEA:27826]

Sub-pathway: L-methionine from L-homocysteine (MetH route)
Step 1 of 1: methionine synthase (EC 2.1.1.13). Genes: DN92_10085 (A0A6M9PQ95)
  (6S)-5-methyl-5,6,7,8-tetrahydrofolate + L-homocysteine = (6S)-5,6,7,8-tetrahydrofolate + L-methionine [RHEA:11172]

Not placed at a step:
Other members. Genes: DN92_07815 (A0A6M9PPX1)
